A KEGG organism pathway
Organism: Diaphorina citri (Asian citrus psyllid) (Eukaryotes > Animals > Insects > other Insecta)
Genes are placed on KEGG's reference pathway by orthology. The organism may not use every step.

[Reactions]
Lc3Cer => Lc4Cer. UDP-D-galactose + Lc3Cer <=> UDP + Lc4Cer (R06006, EC 2.4.1.86). Catalysed by beta-1,3-galactosyltransferase 1: 103511361.
Lc4Cer => IV2Fuc-Lc4Cer. GDP-L-fucose + Lc4Cer <=> GDP + IV2Fuc-Lc4Cer (R06156, EC 2.4.1.69). Catalysed by galactoside 2-L-fucosyltransferase 1/2: 103507867, 103522072.
(Gal)3 (Glc)1 (GlcNAc)1 (Cer)1 => Type IB glycolipid. GDP-L-fucose + G00038 <=> GDP + Type IB glycolipid (R06170, EC 2.4.1.69). Catalysed by galactoside 2-L-fucosyltransferase 1/2: 103507867, 103522072.
nLc6Cer => VI2Fuc-nLc6. GDP-L-fucose + nLc6Cer <=> GDP + VI2Fuc-nLc6 (R06035, EC 2.4.1.69). Catalysed by galactoside 2-L-fucosyltransferase 1/2: 103507867, 103522072.
IV3Gala-nLc4-Cer => Type II B antigen. GDP-L-fucose + IV3Gala-nLc4-Cer <=> GDP + Type II B antigen (R06027, EC 2.4.1.-). Catalysed by galactoside 2-L-fucosyltransferase 1/2: 103507867, 103522072.
Paragloboside => IV2Fuc-nLc4Cer. GDP-L-fucose + Paragloboside <=> GDP + IV2Fuc-nLc4Cer (R06024, EC 2.4.1.69). Catalysed by galactoside 2-L-fucosyltransferase 1/2: 103507867, 103522072.
Paragloboside => IV4Gala-nLc4-Cer. UDP-D-galactose + Paragloboside <=> UDP + IV4Gala-nLc4-Cer (R11375, EC 2.4.1.228). Catalysed by lactosylceramide 4-alpha-galactosyltransferase: 103505501.
Gal-TypeIIA glycolipid => Type IIIH glycolipid. GDP-L-fucose + Gal-TypeIIA glycolipid <=> GDP + Type IIIH glycolipid (R06031, EC 2.4.1.69). Catalysed by galactoside 2-L-fucosyltransferase 1/2: 103507867, 103522072.
(Gal)4 (GalNAc)1 (Glc)1 (GlcNAc)2 (LFuc)1 (Cer)1 => (Gal)4 (GalNAc)1 (Glc)1 (GlcNAc)2 (LFuc)2 (Cer)1. GDP-L-fucose + G00073 <=> GDP + G00074 (R06041, EC 2.4.1.69). Catalysed by galactoside 2-L-fucosyltransferase 1/2: 103507867, 103522072.
GDP-L-fucose + iso-nLc8Cer <=> GDP + Monofucosyllactoisooctaosylceramide (R06085, EC 2.4.1.69). Catalysed by galactoside 2-L-fucosyltransferase 1/2: 103507867, 103522072.
GDP-L-fucose + Monofucosyllactoisooctaosylceramide <=> GDP + G00079 (R06086, EC 2.4.1.69). Catalysed by galactoside 2-L-fucosyltransferase 1/2: 103507867, 103522072.
GDP-L-fucose + iso-nLc8Cer <=> GDP + Monofucosyllactoisooctaosylceramide (R06089, EC 2.4.1.69). Catalysed by galactoside 2-L-fucosyltransferase 1/2: 103507867, 103522072.
GDP-L-fucose + Monofucosyllactoisooctaosylceramide <=> GDP + G00079 (R06090, EC 2.4.1.69). Catalysed by galactoside 2-L-fucosyltransferase 1/2: 103507867, 103522072.

This pathway is Glycosphingolipid biosynthesis - lacto and neolacto series - Diaphorina citri (Asian citrus psyllid).
KEGG pathway dci00601
Class: Metabolism > Glycan biosynthesis and metabolism
